L-valine biosynthesis in Denitrovibrio acetiphilus DSM 12809

Class: Amino-acid biosynthesis. Proteins placed by automatic annotation (unreviewed entries).

Sub-pathway: L-valine from pyruvate
Step 1 of 4: acetolactate synthase (EC 2.2.1.6). Genes: Dacet_0415 (D4H3D0), Dacet_0416 (D4H3D1)
  2 pyruvate + H(+) = (2S)-2-acetolactate + CO2 [RHEA:25249]
Step 2 of 4: ketol-acid reductoisomerase (NADP(+)) (EC 1.1.1.86); ketol-acid reductoisomerase [NAD(P)(+)] (EC 1.1.1.383). Genes: ilvC (Dacet_0417, D4H3D2)
  (2R)-2,3-dihydroxy-3-methylbutanoate + NADP(+) = (2S)-2-acetolactate + NADPH + H(+) [RHEA:22068]
  (2R,3R)-2,3-dihydroxy-3-methylpentanoate + NADP(+) = (S)-2-ethyl-2-hydroxy-3-oxobutanoate + NADPH + H(+) [RHEA:13493]
Step 3 of 4: dihydroxy-acid dehydratase (EC 4.2.1.9). Genes: ilvD (Dacet_0414, D4H3C9)
  (2R)-2,3-dihydroxy-3-methylbutanoate = 3-methyl-2-oxobutanoate + H2O [RHEA:24809]
  (2R,3R)-2,3-dihydroxy-3-methylpentanoate = (S)-3-methyl-2-oxopentanoate + H2O [RHEA:27694]
Step 4 of 4: branched-chain-amino-acid transaminase (EC 2.6.1.42). Genes: Dacet_1939 (D4H139)
  L-leucine + 2-oxoglutarate = 4-methyl-2-oxopentanoate + L-glutamate [RHEA:18321]
  L-isoleucine + 2-oxoglutarate = (S)-3-methyl-2-oxopentanoate + L-glutamate [RHEA:24801]
  L-valine + 2-oxoglutarate = 3-methyl-2-oxobutanoate + L-glutamate [RHEA:24813]
